# Carbon fixation in photosynthetic organisms - Citrobacter youngae
KEGG pathway cyo00710
Organism: Citrobacter youngae (Prokaryotes > Bacteria > Enterobacteria > Citrobacter)
Genes are placed on KEGG's reference pathway by orthology. The organism may not use every step.
Class: Metabolism > Energy metabolism

CAM (Crassulacean acid metabolism), dark (module M00168, complete in this genome):
1. Phosphoenolpyruvate + CO2 => Oxaloacetate. Orthophosphate + Oxaloacetate <=> H2O + Phosphoenolpyruvate + CO2 (R00345, EC 4.1.1.31). Catalysed by phosphoenolpyruvate carboxylase: CD187_22905.
2. Oxaloacetate => (S)-Malate. (S)-Malate + NAD+ <=> Oxaloacetate + NADH + H+ (R00342, EC 1.1.1.37). Catalysed by malate dehydrogenase: CD187_02395.

Reductive pentose phosphate cycle (Calvin cycle) (module M00165, partly present):
1. CO2 + D-Ribulose 1,5-bisphosphate => 3-Phospho-D-glycerate. Reaction R00024. No gene is listed for this step.
2. 3-Phospho-D-glycerate => 3-Phospho-D-glyceroyl phosphate. ATP + 3-Phospho-D-glycerate <=> ADP + 3-Phospho-D-glyceroyl phosphate (R01512, EC 2.7.2.3). Catalysed by phosphoglycerate kinase: pgk (CD187_04160).
3. 3-Phospho-D-glyceroyl phosphate => D-Glyceraldehyde 3-phosphate. D-Glyceraldehyde 3-phosphate + Orthophosphate + NAD+ <=> 3-Phospho-D-glyceroyl phosphate + NADH + H+ (R01061, EC 1.2.1.12). Catalysed by glyceraldehyde 3-phosphate dehydrogenase (phosphorylating): gap (CD187_11335), gap (CD187_13815).
4. D-Glyceraldehyde 3-phosphate <=> Glycerone phosphate (R01015, EC 5.3.1.1). Catalysed by triosephosphate isomerase (TIM): CD187_23095.
5. D-Glyceraldehyde 3-phosphate + Glycerone phosphate => D-Fructose 1,6-bisphosphate. D-Fructose 1,6-bisphosphate <=> Glycerone phosphate + D-Glyceraldehyde 3-phosphate (R01068, EC 4.1.2.13). Catalysed by fructose-bisphosphate aldolase, class II: CD187_00410, CD187_00415, CD187_04165, CD187_22140; fructose-bisphosphate aldolase, class I: CD187_08615.
6. D-Fructose 1,6-bisphosphate => D-Fructose 6-phosphate. D-Fructose 1,6-bisphosphate + H2O <=> D-Fructose 6-phosphate + Orthophosphate (R00762, EC 3.1.3.11). Catalysed by fructose-1,6-bisphosphatase II: glpX (CD187_23070); fructose-1,6-bisphosphatase I: CD187_21360.
7. D-Fructose 6-phosphate + D-Glyceraldehyde 3-phosphate <=> D-Erythrose 4-phosphate + D-Xylulose 5-phosphate (R01067, EC 2.2.1.1). Catalysed by transketolase: tkt (CD187_04150), tkt (CD187_07000), CD187_17365, CD187_17370.
8. D-Erythrose 4-phosphate + Glycerone phosphate => Sedoheptulose 1,7-bisphosphate. Sedoheptulose 1,7-bisphosphate <=> Glycerone phosphate + D-Erythrose 4-phosphate (R01829, EC 4.1.2.13). Catalysed by fructose-bisphosphate aldolase, class II: CD187_00410, CD187_00415, CD187_04165, CD187_22140; fructose-bisphosphate aldolase, class I: CD187_08615.
9. From the product of step 7: D-Erythrose 4-phosphate + D-Fructose 6-phosphate => Sedoheptulose 7-phosphate + D-Glyceraldehyde 3-phosphate. Sedoheptulose 7-phosphate + D-Glyceraldehyde 3-phosphate <=> D-Erythrose 4-phosphate + D-Fructose 6-phosphate (R08575, EC 2.2.1.2). Catalysed by transaldolase: tal (CD187_20500).
10. From the product of step 8: Sedoheptulose 1,7-bisphosphate => Sedoheptulose 7-phosphate. Reaction R01845. No gene is listed for this step.
11. Sedoheptulose 7-phosphate + D-Glyceraldehyde 3-phosphate <=> D-Ribose 5-phosphate + D-Xylulose 5-phosphate (R01641, EC 2.2.1.1). Catalysed by transketolase: tkt, CD187_17365, CD187_17370.
12. D-Ribose 5-phosphate <=> D-Ribulose 5-phosphate (R01056, EC 5.3.1.6). Catalysed by ribose 5-phosphate isomerase A: CD187_04220.
13. From the product of step 11: D-Xylulose 5-phosphate => D-Ribulose 5-phosphate. D-Ribulose 5-phosphate <=> D-Xylulose 5-phosphate (R01529, EC 5.1.3.1). Catalysed by ribulose-phosphate 3-epimerase: CD187_01665.
14. D-Ribulose 5-phosphate => D-Ribulose 1,5-bisphosphate. ATP + D-Ribulose 5-phosphate <=> ADP + D-Ribulose 1,5-bisphosphate (R01523, EC 2.7.1.19). Catalysed by phosphoribulokinase: CD187_01805.

Further reactions:
- Oxaloacetate => Phosphoenolpyruvate. ATP + Oxaloacetate <=> ADP + Phosphoenolpyruvate + CO2 (R00341, EC 4.1.1.49). Catalysed by phosphoenolpyruvate carboxykinase (ATP): pckA (CD187_01575).
- (S)-Malate <=> Pyruvate + CO2. (S)-Malate + NADP+ <=> Pyruvate + CO2 + NADPH + H+ (R00216, EC 1.1.1.40). Catalysed by malate dehydrogenase (oxaloacetate-decarboxylating)(NADP+): CD187_07010.

Modules complete in this genome:
- CAM (Crassulacean acid metabolism), dark (M00168)
